Glutamine biosynthesis in Gelria Kuro-4

Genome GCF_019668485.1 (Clostridia); 6 of 6 orthologous groups present.

- GdhA, Glutamate dehydrogenase (COG0334; EC 1.4.1.2;EC 1.4.1.4): K5554_RS03230 (WP_221039711.1, 425 aa), K5554_RS05710 (WP_221040177.1, 355 aa), K5554_RS09010 (WP_221038175.1, 414 aa)
  L-glutamate + NAD(+) + H2O = 2-oxoglutarate + NH4(+) + NADH + H(+); L-glutamate + NADP(+) + H2O = 2-oxoglutarate + NH4(+) + NADPH + H(+)
- GlnA, Glutamine synthetase (COG0174; EC 6.3.1.2): K5554_RS11225 (WP_221038550.1, 444 aa)
  L-glutamate + NH4(+) + ATP = L-glutamine + ADP + phosphate + H(+)
- GltB1, Glutamate synthase domain 1 (COG0067; EC 1.4.1.13): K5554_RS00910 (WP_221039308.1, 361 aa)
  2 L-glutamate + NADP(+) = L-glutamine + 2-oxoglutarate + NADPH + H(+)
- GltB2, Glutamate synthase domain 2 (COG0069; EC 1.4.1.13): K5554_RS00905 (WP_221039307.1, 500 aa)
  2 L-glutamate + NADP(+) = L-glutamine + 2-oxoglutarate + NADPH + H(+)
- GltB3, Glutamate synthase domain 3 (COG0070; EC 1.4.1.13): K5554_RS00900 (WP_221039306.1, 245 aa)
  2 L-glutamate + NADP(+) = L-glutamine + 2-oxoglutarate + NADPH + H(+)
- GltD, NADPH-dependent glutamate synthase small chain (COG0493; EC 1.4.1.13): K5554_RS14550 (WP_221039629.1, 1212 aa)
  2 L-glutamate + NADP(+) = L-glutamine + 2-oxoglutarate + NADPH + H(+)
